Bacterial chemotaxis - Sphingobacterium thalpophilum
KEGG pathway stha02030
Organism: Sphingobacterium thalpophilum (Prokaryotes > Bacteria > Bacteroidota > Sphingobacterium)
Genes are placed on KEGG's reference pathway by orthology. The organism may not use every step.
Class: Cellular Processes > Cell motility

Genes:
- cheB (NCTC11429_00771): Chemotaxis response regulator protein-glutamate methylesterase [K03412; EC 3.1.1.61, 3.5.1.44]
- cheR_1 (NCTC11429_00770): Chemotaxis protein methyltransferase [K00575; EC 2.1.1.80]
- cheR_2 (NCTC11429_04625): Chemotaxis protein methyltransferase [K00575; EC 2.1.1.80]
